Lipoprotein biosynthesis (signal peptide cleavage) in Mumia flava

Class: Protein modification. Proteins placed by automatic annotation (unreviewed entries).

Other members. Genes: lspA (CLV56_0217, A0A2M9BDJ1)
